EMBL GEMs Oceanimonas smirnovii ATCC BAA 899: Murein Biosynthesis
Organism: Oceanimonas smirnovii ATCC BAA 899
12 reactions and 9 genes.
The model file names no subsystems; reactions are grouped by the subsystem or pathway that their identifiers have in BiGG, VMH, KEGG or MetaCyc, so a group may be only a fragment of its pathway.

reaction | equation | compartment | EC | gene rule | PMID
MDDCP5pp: Murein D,D-carboxypeptidase (murein5p3p) (periplasm) | H2O + Two linked disacharide pentapeptide and tripeptide murein units (uncrosslinked, middle of chain) -> D-Alanine + Two linked disacharide tetrapeptide and tripeptide murein units (uncrosslinked, middle of chain) | periplasm | 3.4.16.4 | WP_019934266.1 or WP_019934367.1 or WP_019935077.1 | -
MPTG: Murein polymerizing transglycosylase | 2 Undecaprenyl-diphospho-N-acetylmuramoyl-(N-acetylglucosamine)-L-ala-D-glu-meso-2,6-diaminopimeloyl-D-ala-D-ala [cytosol] -> 2 H+ [cytosol] + 2 Undecaprenyl diphosphate [cytosol] + Two linked disacharide pentapeptide murein units (uncrosslinked, middle of chain) [periplasm] | several | - | WP_019933207.1 or WP_019934443.1 or (WP_019933207.1 and WP_051089288.1) or (WP_019934443.1 and WP_051089288.1) | -
MCTP1App: Murein crosslinking transpeptidase 1A:(A2pm->D-ala) (periplasm) | Two linked disacharide pentapeptide murein units (uncrosslinked, middle of chain) -> D-Alanine + Two disacharide linked murein units, pentapeptide crosslinked tetrapeptide (A2pm->D-ala) (middle of chain) | periplasm | - | WP_019933207.1 or WP_019934363.1 or WP_019934443.1 or WP_019935016.1 | -
MDDCP1pp: Murein D,D-carboxypeptidase (murein5px4p) (periplasm) | H2O + Two disacharide linked murein units, pentapeptide crosslinked tetrapeptide (A2pm->D-ala) (middle of chain) -> D-Alanine + Two disacharide linked murein units, tetrapeptide corsslinked tetrapeptide (A2pm->D-ala) (middle of chain) | periplasm | 3.4.16.4 | WP_019934266.1 or WP_019934367.1 or WP_019935077.1 | -
MLDCP1App: Murein L,D-carboxypeptidase (murein5px4p) (periplasm) | H2O + Two disacharide linked murein units, pentapeptide crosslinked tetrapeptide (A2pm->D-ala) (middle of chain) -> D-Alanyl-D-alanine + Two disacharide linked murein units, tripeptide crosslinked tetrapeptide (A2pm->D-ala) (middle of chain) | periplasm | 3.4.17.13 | - | -
MCTP1Bpp: Murein crosslinking transpeptidase 1B:(A2pm->A2pm) (periplasm) | Two linked disacharide pentapeptide murein units (uncrosslinked, middle of chain) -> D-Alanyl-D-alanine + Two disacharide linked murein units, pentapeptide corsslinked tripeptide (A2pm->A2pm) (middle of chain) | periplasm | - | WP_019933207.1 or WP_019934443.1 | -
MLDCP3App: Murein L,D-carboxypeptidase (murein5px3p) (periplasm) | H2O + Two disacharide linked murein units, pentapeptide corsslinked tripeptide (A2pm->A2pm) (middle of chain) -> D-Alanyl-D-alanine + Two disacharide linked murein units, tripeptide crosslinked tripeptide (A2pm->A2pm) (middle of chain) | periplasm | 3.4.17.13 | - | -
MDDCP3pp: Murein D,D-carboxypeptidase (murein5p5p) (periplasm) | H2O + Two linked disacharide pentapeptide murein units (uncrosslinked, middle of chain) -> D-Alanine + Two linked disacharide pentapeptide and tetrapeptide murein units (uncrosslinked, middle of chain) | periplasm | 3.4.16.4 | WP_019934266.1 or WP_019934367.1 or WP_019935077.1 | -
MDDCP4pp: Murein D,D-carboxypeptidase (murein5p4p) (periplasm) | H2O + Two linked disacharide pentapeptide and tetrapeptide murein units (uncrosslinked, middle of chain) -> D-Alanine + Two linked disacharide tetrapeptide murein units (uncrosslinked, middle of chain) | periplasm | 3.4.16.4 | WP_019934266.1 or WP_019934367.1 or WP_019935077.1 | -
MPTG2: Murein polymerizing transglycosylase 2 (three linked units) | Undecaprenyl-diphospho-N-acetylmuramoyl-(N-acetylglucosamine)-L-ala-D-glu-meso-2,6-diaminopimeloyl-D-ala-D-ala [cytosol] + Two linked disacharide pentapeptide murein units (uncrosslinked, middle of chain) [periplasm] -> H+ [cytosol] + Undecaprenyl diphosphate [cytosol] + Three linked disacharide pentapeptide murein units (uncrosslinked, middle of chain) [periplasm] | several | - | WP_019933207.1 or WP_019933821.1 or WP_019934443.1 or (WP_019933207.1 and WP_051089288.1) or (WP_019934443.1 and WP_051089288.1) | -
MCTP2App: Murein crosslinking transpeptidase 1A:(A2pm->D-ala) (periplasm) | Three linked disacharide pentapeptide murein units (uncrosslinked, middle of chain) -> 2 D-Alanine + Three disacharide linked murein units (pentapeptide crosslinked tetrapeptide (A2pm->D-ala) tetrapeptide corsslinked tetrapeptide (A2pm->D-ala)) (middle of chain) | periplasm | - | WP_019933207.1 or WP_019934363.1 or WP_019934443.1 or WP_019935016.1 | -
MDDCP2pp: Murein D,D-carboxypeptidase (murein5px4px4p) (periplasm) | H2O + Three disacharide linked murein units (pentapeptide crosslinked tetrapeptide (A2pm->D-ala) tetrapeptide corsslinked tetrapeptide (A2pm->D-ala)) (middle of chain) -> D-Alanine + Three disacharide linked murein units (tetrapeptide crosslinked tetrapeptide (A2pm->D-ala) & tetrapeptide corsslinked tetrapeptide (A2pm->D-ala)) (middle of chain) | periplasm | 3.4.16.4 | WP_019934266.1 or WP_019934367.1 or WP_019935077.1 | -